KBase model GCF_000013565.1: Peptidoglycan biosynthesis
Organism: Jannaschia sp. CCS1
7 reactions and 4 genes.
The model file names no subsystems; reactions are grouped by the subsystem or pathway that their identifiers have in BiGG, VMH, KEGG or MetaCyc, so a group may be only a fragment of its pathway.

reaction | equation | compartment | EC | gene rule | PMID
Undecaprenyl-diphosphate phosphohydrolase | H2O + Bactoprenyl diphosphate → Phosphate + 2 H+ + Undecaprenylphosphate | cytosol | 3.6.1.27 | JANN_RS01260 | -
UDPMurAc(oyl-L-Ala-D-gamma-Glu-L-Lys-D-Ala-D-Ala):undecaprenyl-phosphate phospho-N-acetylmuramoyl-pentapeptide-transferase | Undecaprenylphosphate + UDPMurAc(oyl-L-Ala-D-gamma-Glu-L-Lys-D-Ala-D-Ala) ⇌ UMP + MurAc(oyl-L-Ala-D-gamma-Glu-L-Lys-D-Ala-D-Ala)-diphospho- undecaprenol | cytosol | 2.7.8.13 | JANN_RS14005 | -
UDP-N-acetylmuramoyl-L-alanyl-gamma-D-glutamyl-meso-2,6-diaminopimeloyl-D-alanyl-D-alanine:undecaprenyl-phosphate phospho-N-acetylmuramoyl-pentapeptide-transferase | Undecaprenylphosphate + UDP-N-acetylmuramoyl-L-alanyl-D-glutamyl-6-carboxy-L-lysyl-D-alanyl- D-alanine ⇌ UMP + Undecaprenyl-diphospho-N-acetylmuramoyl-L-alanyl-D-glutamyl-meso-2-6-diaminopimeloyl-D-alanyl-D-alanine | cytosol | 2.7.8.13 | JANN_RS14005 | -
UDP-N-acetyl-D-glucosamine:undecaprenyl-diphospho-N-acetylmuramoyl-L-alanyl-gamma-D-glutamyl-meso-2,6-diaminopimeloyl-D-alanyl-D-alanine 4-beta-N-acetylglucosaminlytransferase | UDP-N-acetylglucosamine + Undecaprenyl-diphospho-N-acetylmuramoyl-L-alanyl-D-glutamyl-meso-2-6-diaminopimeloyl-D-alanyl-D-alanine ⇌ UDP + Undecaprenyl-diphospho-N-acetylmuramoyl--N-acetylglucosamine-L-ala-D-glu-meso-2-6-diaminopimeloyl-D-ala-D-ala | cytosol | 2.4.1.227 | JANN_RS13985 | -
Undecaprenyl-diphospho-N-acetylmuramoyl-(N-acetylglucosamine)- | ATP + NH3 + Undecaprenyl-diphospho-N-acetylmuramoyl--N-acetylglucosamine-L-ala-D-glu-meso-2-6-diaminopimeloyl-D-ala-D-ala → ADP + Phosphate + H+ + Undecaprenyl-diphospho-N-acetylmuramoyl-(N-acetylglucosamine)-L-alanyl-D-glutaminyl-meso-2,6-diaminopimeloyl-D-alanyl-D-alanine | cytosol | 6.3.1.2 | JANN_RS07680 | -
UDP-N-acetyl-D-glucosamine:N-acetyl-alpha-D-muramyl(oyl-L-Ala-gamma-D-Glu-L-Lys-D-Ala-D-Ala)-diphosphoundecaprenol 4-beta-N-acetylglucosaminlytransferase | UDP-N-acetylglucosamine + MurAc(oyl-L-Ala-D-gamma-Glu-L-Lys-D-Ala-D-Ala)-diphospho- undecaprenol ⇌ UDP + Undecaprenyl-diphospho-N-acetylmuramoyl-(N-acetylglucosamine)-L-alanyl-gamma-D-glutamyl-L-lysyl-D-alanyl-D-alanine | cytosol | 2.4.1.227 | JANN_RS13985 | -
Undecaprenyl-diphospho-N-acetylmuramoyl-(N-acetylglucosamine)-L-alanyl-gamma-D-glutamyl-L-lysyl-D-alanyl-D-alanine:ammonia ligase (ADP-forming) | ATP + NH3 + Undecaprenyl-diphospho-N-acetylmuramoyl-(N-acetylglucosamine)-L-alanyl-gamma-D-glutamyl-L-lysyl-D-alanyl-D-alanine → ADP + Phosphate + H+ + Undecaprenyl-diphospho-N-acetylmuramoyl-(N-acetylglucosamine)-L-alanyl-D-isoglutaminyl-L-lysyl-D-alanyl-D-alanine | cytosol | 6.3.5.- | JANN_RS07680 | -